Pentose phosphate pathway in Companilactobacillus nuruki

Class: Carbohydrate degradation. Proteins placed by automatic annotation (unreviewed entries).

Sub-pathway: D-ribose 5-phosphate from D-ribulose 5-phosphate (non-oxidative stage)
Step 1 of 1: ribose-5-phosphate isomerase (EC 5.3.1.6). Genes: rpiA (CBP76_09950, A0A2N7ASP3)
  aldehydo-D-ribose 5-phosphate = D-ribulose 5-phosphate [RHEA:14657]

Sub-pathway: D-ribulose 5-phosphate from D-glucose 6-phosphate (oxidative stage)
Step 1 of 3: glucose-6-phosphate dehydrogenase (NADP(+)) (EC 1.1.1.49); glucose-6-phosphate dehydrogenase [NAD(P)(+)] (EC 1.1.1.363). Genes: zwf (CBP76_09655, A0A2N7ASI3)
  D-glucose 6-phosphate + NADP(+) = 6-phospho-D-glucono-1,5-lactone + NADPH + H(+) [RHEA:15841]
Step 3 of 3: phosphogluconate dehydrogenase (NADP(+)-dependent, decarboxylating) (EC 1.1.1.44). Genes: CBP76_01080 (A0A2N7AX31)
  6-phospho-D-gluconate + NADP(+) = D-ribulose 5-phosphate + CO2 + NADPH [RHEA:10116]
